# Cell wall organisation > pectin > rhamnogalacturonan II > biosynthesis

Organism: Zea mays
Source: MapMan bin assignment (PLAZA 5.0)

Cell wall organisation > pectin > rhamnogalacturonan II > biosynthesis > 1,3-alpha-D-xylosyltransferase (1):
- LOC100276040 (UDP-D-xylose:L-fucose alpha-13-D-xylosyltransferase MGP4)

Cell wall organisation > pectin > rhamnogalacturonan II > biosynthesis > 2-keto-3-deoxymanno-octulosonic acid (KDO) biosynthesis (4):
- LOC100384615 (putative arabinose 5-phosphate isomerase)
- LOC100191165 (2-dehydro-3-deoxyphosphooctonate aldolase)
- LOC542667 (CMP-KDO synthetase 1)
- LOC100277365 (uncharacterized LOC100277365)

Identifier: 21.3.3.1
Parent bin: Cell wall organisation > pectin > rhamnogalacturonan II
Child terms with annotated genes: Cell wall organisation > pectin > rhamnogalacturonan II > biosynthesis > 1,3-alpha-D-xylosyltransferase (1); Cell wall organisation > pectin > rhamnogalacturonan II > biosynthesis > 2-keto-3-deoxymanno-octulosonic acid (KDO) biosynthesis (4)
